Nucleotide metabolism > pyrimidines > de novo biosynthesis > aspartate transcarbamoylase
Eragrostis curvula, MapMan bin assignment (PLAZA 5.0)

Identifier: 6.2.1.2
Parent bin: Nucleotide metabolism > pyrimidines > de novo biosynthesis

Genes assigned to this bin (2):
- EJB05_08588
- EJB05_08614
